Organism: Tsukamurella paurometabola DSM 20162. Proteins placed by automatic annotation (unreviewed entries).

Sub-pathway: CDP-diacylglycerol from sn-glycerol 3-phosphate
Step 3 of 3: phosphatidate cytidylyltransferase (EC 2.7.7.41). Genes: Tpau_1675 (D5UM14)
  a 1,2-diacyl-sn-glycero-3-phosphate + CTP + H(+) = a CDP-1,2-diacyl-sn-glycerol + diphosphate [RHEA:16229]

Pathway: CDP-diacylglycerol biosynthesis (phospholipid metabolism) in Tsukamurella paurometabola DSM 20162.
